Glycolate biosynthesis in Pseudodonghicola xiamenensis

Class: Organic acid metabolism. Proteins placed by automatic annotation (unreviewed entries).

Sub-pathway: glycolate from 2-phosphoglycolate
Step 1 of 1: phosphoglycolate phosphatase (EC 3.1.3.18). Genes: cbbZ (GCM10010961_10520, A0A8J3H426)
  2-phosphoglycolate + H2O = glycolate + phosphate [RHEA:14369]
